Organism: Arabis alpina
Source: PlantRegMap
Method: promoter motif matches that lie in conserved elements or pass the FunTFBS conservation filter

Targets with a functional binding site (FunTFBS) (412):
AALP_AA1G003000, AALP_AA1G007300, AALP_AA1G009000, AALP_AA1G029900, AALP_AA1G030000, AALP_AA1G040900, AALP_AA1G049800, AALP_AA1G059500, AALP_AA1G063200, AALP_AA1G064500, AALP_AA1G067000, AALP_AA1G075600, AALP_AA1G085500, AALP_AA1G103300, AALP_AA1G113200, AALP_AA1G113300, AALP_AA1G117200, AALP_AA1G127200, AALP_AA1G132000, AALP_AA1G135400, AALP_AA1G140900, AALP_AA1G142300, AALP_AA1G143000, AALP_AA1G151700, AALP_AA1G158000,
AALP_AA1G158800, AALP_AA1G172300, AALP_AA1G172800, AALP_AA1G186700, AALP_AA1G190900, AALP_AA1G191000, AALP_AA1G213700, AALP_AA1G234700, AALP_AA1G238300, AALP_AA1G238600, AALP_AA1G239400, AALP_AA1G241400, AALP_AA1G245800, AALP_AA1G247500, AALP_AA1G248800, AALP_AA1G253300, AALP_AA1G266000, AALP_AA1G267100, AALP_AA1G270700, AALP_AA1G313700, AALP_AA1G319100, AALP_AA1G320600, AALP_AA1G326800, AALP_AA1G330400, AALP_AA1G330500,
AALP_AA1G335300, AALP_AA1G338300, AALP_AA1G350000, AALP_AA2G000400, AALP_AA2G031100, AALP_AA2G033600, AALP_AA2G037100, AALP_AA2G043800, AALP_AA2G075900, AALP_AA2G090100, AALP_AA2G091200, AALP_AA2G106200, AALP_AA2G108300, AALP_AA2G115800, AALP_AA2G119900, AALP_AA2G151000, AALP_AA2G162200, AALP_AA2G166300, AALP_AA2G174000, AALP_AA2G176900, AALP_AA2G189200, AALP_AA2G194100, AALP_AA2G194200, AALP_AA2G211600, AALP_AA2G214400,
AALP_AA2G216200, AALP_AA2G220500, AALP_AA2G221700, AALP_AA2G226300, AALP_AA2G231000, AALP_AA2G231100, AALP_AA2G232900, AALP_AA2G235200, AALP_AA2G235600, AALP_AA2G247500, AALP_AA2G247700, AALP_AA2G253200, AALP_AA3G007300, AALP_AA3G007400, AALP_AA3G012000, AALP_AA3G012100, AALP_AA3G013600, AALP_AA3G019400, AALP_AA3G040800, AALP_AA3G049500, AALP_AA3G057600, AALP_AA3G074600, AALP_AA3G091100, AALP_AA3G109300, AALP_AA3G109400,
AALP_AA3G110100, AALP_AA3G111900, AALP_AA3G119400, AALP_AA3G119700, AALP_AA3G121200, AALP_AA3G126500, AALP_AA3G133500, AALP_AA3G151200, AALP_AA3G151500, AALP_AA3G154900, AALP_AA3G161600, AALP_AA3G162900, AALP_AA3G166800, AALP_AA3G170600, AALP_AA3G172600, AALP_AA3G175100, AALP_AA3G181200, AALP_AA3G181300, AALP_AA3G191900, AALP_AA3G201700, AALP_AA3G204800, AALP_AA3G209600, AALP_AA3G216000, AALP_AA3G221300, AALP_AA3G225200,
AALP_AA3G231500, AALP_AA3G241100, AALP_AA3G241700, AALP_AA3G265100, AALP_AA3G276400, AALP_AA3G291700, AALP_AA3G294200, AALP_AA3G307500, AALP_AA3G326900, AALP_AA3G342000, AALP_AA3G347000, AALP_AA3G365000, AALP_AA3G375800, AALP_AA4G013100, AALP_AA4G013200, AALP_AA4G015800, AALP_AA4G019600, AALP_AA4G030500, AALP_AA4G032800, AALP_AA4G077800, AALP_AA4G101800, AALP_AA4G113900, AALP_AA4G122900, AALP_AA4G127400, AALP_AA4G128200,
AALP_AA4G129800, AALP_AA4G135000, AALP_AA4G140200, AALP_AA4G151400, AALP_AA4G153800, AALP_AA4G154300, AALP_AA4G169400, AALP_AA4G171900, AALP_AA4G182500, AALP_AA4G193600, AALP_AA4G193700, AALP_AA4G195200, AALP_AA4G206500, AALP_AA4G211600, AALP_AA4G213900, AALP_AA4G215500, AALP_AA4G235100, AALP_AA4G235200, AALP_AA4G243100, AALP_AA4G246900, AALP_AA4G247000, AALP_AA4G248700, AALP_AA4G248800, AALP_AA4G249000, AALP_AA4G250200,
AALP_AA4G253900, AALP_AA4G257600, AALP_AA4G260400, AALP_AA4G267900, AALP_AA4G269400, AALP_AA5G004800, AALP_AA5G016600, AALP_AA5G027400, AALP_AA5G029500, AALP_AA5G037000, AALP_AA5G040800, AALP_AA5G059400, AALP_AA5G061000, AALP_AA5G061600, AALP_AA5G079100, AALP_AA5G079800, AALP_AA5G087700, AALP_AA5G109200, AALP_AA5G111400, AALP_AA5G111500, AALP_AA5G132100, AALP_AA5G139100, AALP_AA5G139200, AALP_AA5G139500, AALP_AA5G141300,
AALP_AA5G144000, AALP_AA5G145200, AALP_AA5G145800, AALP_AA5G159900, AALP_AA5G161000, AALP_AA5G162300, AALP_AA5G162400, AALP_AA5G165100, AALP_AA5G166300, AALP_AA5G169700, AALP_AA5G173500, AALP_AA5G174900, AALP_AA5G178200, AALP_AA5G181100, AALP_AA5G187700, AALP_AA5G190000, AALP_AA5G196800, AALP_AA5G198500, AALP_AA5G212300, AALP_AA5G232000, AALP_AA5G234300, AALP_AA5G238900, AALP_AA5G250700, AALP_AA5G250900, AALP_AA5G256100,
AALP_AA5G261400, AALP_AA5G265300, AALP_AA5G277400, AALP_AA5G286200, AALP_AA5G286300, AALP_AA5G289300, AALP_AA5G291100, AALP_AA6G020700, AALP_AA6G020800, AALP_AA6G026000, AALP_AA6G026400, AALP_AA6G031800, AALP_AA6G070300, AALP_AA6G086100, AALP_AA6G094500, AALP_AA6G104300, AALP_AA6G122000, AALP_AA6G148100, AALP_AA6G151200, AALP_AA6G158500, AALP_AA6G159100, AALP_AA6G159400, AALP_AA6G168200, AALP_AA6G170600, AALP_AA6G174800,
AALP_AA6G180200, AALP_AA6G191400, AALP_AA6G191600, AALP_AA6G204400, AALP_AA6G204500, AALP_AA6G224300, AALP_AA6G255800, AALP_AA6G261100, AALP_AA6G268900, AALP_AA6G270400, AALP_AA6G283800, AALP_AA6G283900, AALP_AA6G297400, AALP_AA6G303800, AALP_AA6G315600, AALP_AA6G315700, AALP_AA6G318400, AALP_AA6G321800, AALP_AA6G332800, AALP_AA6G342800, AALP_AA6G349500, AALP_AA6G349600, AALP_AA7G001500, AALP_AA7G004100, AALP_AA7G004200,
AALP_AA7G017200, AALP_AA7G023800, AALP_AA7G059100, AALP_AA7G065000, AALP_AA7G069700, AALP_AA7G075500, AALP_AA7G079200, AALP_AA7G081900, AALP_AA7G083100, AALP_AA7G086900, AALP_AA7G087000, AALP_AA7G094500, AALP_AA7G102400, AALP_AA7G111600, AALP_AA7G123100, AALP_AA7G127300, AALP_AA7G131600, AALP_AA7G147500, AALP_AA7G147600, AALP_AA7G161600, AALP_AA7G169000, AALP_AA7G185300, AALP_AA7G190000, AALP_AA7G211000, AALP_AA7G211700,
AALP_AA7G233300, AALP_AA7G242800, AALP_AA7G245100, AALP_AA7G251400, AALP_AA7G251800, AALP_AA7G257600, AALP_AA7G264200, AALP_AA7G269000, AALP_AA7G273100, AALP_AA7G276700, AALP_AA7G277100, AALP_AA8G002800, AALP_AA8G007100, AALP_AA8G007800, AALP_AA8G007900, AALP_AA8G015400, AALP_AA8G016200, AALP_AA8G031600, AALP_AA8G033900, AALP_AA8G038400, AALP_AA8G043400, AALP_AA8G046400, AALP_AA8G049600, AALP_AA8G052400, AALP_AA8G061800,
AALP_AA8G065000, AALP_AA8G069000, AALP_AA8G074200, AALP_AA8G089500, AALP_AA8G102700, AALP_AA8G126100, AALP_AA8G127600, AALP_AA8G155500, AALP_AA8G157500, AALP_AA8G160600, AALP_AA8G165800, AALP_AA8G165900, AALP_AA8G167100, AALP_AA8G172600, AALP_AA8G174100, AALP_AA8G185200, AALP_AA8G209200, AALP_AA8G237600, AALP_AA8G237700, AALP_AA8G248300, AALP_AA8G257200, AALP_AA8G261500, AALP_AA8G263100, AALP_AA8G263800, AALP_AA8G274400,
AALP_AA8G277300, AALP_AA8G287300, AALP_AA8G288400, AALP_AA8G301700, AALP_AA8G313900, AALP_AA8G314400, AALP_AA8G314600, AALP_AA8G318700, AALP_AA8G348600, AALP_AA8G355600, AALP_AA8G358800, AALP_AA8G370300, AALP_AA8G374800, AALP_AA8G374900, AALP_AA8G376300, AALP_AA8G376900, AALP_AA8G384500, AALP_AA8G394100, AALP_AA8G395800, AALP_AA8G403100, AALP_AA8G405100, AALP_AA8G408100, AALP_AA8G411400, AALP_AA8G411500, AALP_AA8G418500,
AALP_AA8G425000, AALP_AA8G426000, AALP_AA8G426100, AALP_AA8G426700, AALP_AA8G439800, AALP_AA8G439900, AALP_AA8G445600, AALP_AA8G449900, AALP_AA8G450000, AALP_AA8G455800, AALP_AA8G467800, AALP_AA8G468800, AALP_AA8G472700, AALP_AA8G473800, AALP_AA8G482800, AALP_AA8G502100, AALP_AA8G502300, AALP_AA8G505900, AALP_AA8G510700, AALP_AA8G510900, AALP_AA8G511000, AALP_AA8G515900, AALP_AAs40498U000400, AALP_AAs42301U000600, AALP_AAs43195U000200,
AALP_AAs46367U000200, AALP_AAs50253U000400, AALP_AAs50386U000100, AALP_AAs51321U000800, AALP_AAs51321U001000, AALP_AAs59949U000300, AALP_AAs61778U000200, AALP_AAs64694U000400, AALP_AAs66747U000600, AALP_AAs66918U000500, AALP_AAs72355U000200, AALP_AAs72355U000300

Targets with a motif in a conserved element (356):
AALP_AA4G174400 AALP_AA1G232100 AALP_AA3G127600 AALP_AA1G261800 AALP_AA8G197400 AALP_AA5G169800 AALP_AA1G177500 AALP_AA5G104700 AALP_AA1G286200 AALP_AA7G077800 AALP_AA2G084800 AALP_AA7G243400 AALP_AA7G011700 AALP_AA5G009300 AALP_AA7G096900 AALP_AA8G039900 AALP_AA8G499500 AALP_AA4G176600 AALP_AA8G314500 AALP_AA7G125200 AALP_AA6G027700 AALP_AA6G034200 AALP_AA8G200700 AALP_AA3G235600 AALP_AA2G151500
AALP_AA3G136300 AALP_AA8G450200 AALP_AA8G486200 AALP_AAs39140U000500 AALP_AA7G070700 AALP_AA1G140400 AALP_AA3G224900 AALP_AA4G158300 AALP_AA2G212300 AALP_AA6G154700 AALP_AA3G025900 AALP_AA3G177300 AALP_AA3G220400 AALP_AA8G268600 AALP_AA1G214000 AALP_AA1G293200 AALP_AA5G047500 AALP_AA5G038000 AALP_AA8G252200 AALP_AA4G050700 AALP_AA7G157800 AALP_AA1G292500 AALP_AA1G170000 AALP_AA8G011300 AALP_AA8G181400
AALP_AA1G180800 AALP_AAs71746U000200 AALP_AA8G010700 AALP_AA1G211300 AALP_AA3G102700 AALP_AA4G236300 AALP_AAs61778U000100 AALP_AA8G170000 AALP_AA1G076400 psbC AALP_AA6G214700 AALP_AA4G165100 AALP_AA7G165800 AALP_AA2G166500 AALP_AA2G097600 AALP_AA5G271300 AALP_AA3G289900 AALP_AA3G042100 AALP_AA2G239400 AALP_AAs39140U000400 AALP_AA3G223600 AALP_AA2G225700 AALP_AA8G011500 AALP_AA8G069900 AALP_AA5G244300
AALP_AA3G008600 AALP_AA1G166300 AALP_AA1G107600 AALP_AA3G279400 AALP_AAs59973U000200 AALP_AA8G019200 AALP_AA3G134800 AALP_AA8G364500 AALP_AA3G099600 AALP_AA1G170800 AALP_AA8G004400 AALP_AA6G041400 AALP_AA1G164700 AALP_AA1G215800 AALP_AA1G172700 AALP_AA3G225100 AALP_AA2G240100 AALP_AA6G301800 AALP_AA5G123100 AALP_AA3G232500 AALP_AA7G118200 AALP_AA5G259800 AALP_AA8G246800 AALP_AA1G088200 AALP_AA6G223900
AALP_AA5G082700 AALP_AAs62659U000200 AALP_AA8G004200 AALP_AA6G258200 AALP_AA1G326600 AALP_AA7G232800 AALP_AA7G242700 AALP_AA1G065700 AALP_AA8G388500 AALP_AA7G233100 AALP_AA6G176900 AALP_AA4G034600 AALP_AA3G103700 AALP_AA8G261200 AALP_AA6G055100 AALP_AA5G148500 AALP_AA5G222800 AALP_AA3G326600 AALP_AA1G066300 AALP_AA1G321200 AALP_AA1G218300 AALP_AA5G077300 AALP_AA3G103600 AALP_AA8G076100 AALP_AA8G446500
AALP_AA1G232200 AALP_AA3G026000 AALP_AA4G028500 AALP_AA3G026100 AALP_AA4G062500 AALP_AA6G181000 AALP_AA8G450100 AALP_AA8G019800 AALP_AA4G268000 AALP_AA8G366800 AALP_AA5G208500 AALP_AA6G284200 AALP_AA8G349200 AALP_AA8G001300 AALP_AA8G113000 AALP_AA8G359000 AALP_AA3G195900 AALP_AA1G201600 AALP_AA6G216200 AALP_AA4G216100 AALP_AA7G129900 AALP_AA1G056200 AALP_AA8G022200 AALP_AA8G110600 AALP_AA4G020300
AALP_AA5G097900 AALP_AA4G081600 AALP_AA5G225900 AALP_AA7G253100 AALP_AA3G075500 AALP_AA7G245600 AALP_AA8G034000 AALP_AA3G339200 AALP_AA3G013800 AALP_AA8G511400 AALP_AA4G235400 AALP_AA8G161100 AALP_AA2G145600 AALP_AA8G444500 AALP_AA1G339900 AALP_AA3G180500 AALP_AA4G032700 AALP_AA4G249500 AALP_AA1G286300 AALP_AA1G170700 AALP_AA1G212100 AALP_AA6G189300 AALP_AA7G278600 AALP_AA2G128700 AALP_AA1G040000
AALP_AA1G010600 AALP_AA7G195700 AALP_AA3G281400 AALP_AA6G294700 AALP_AA6G155400 AALP_AA8G217700 AALP_AAs45999U001400 AALP_AA3G004200 AALP_AA8G311900 AALP_AA4G270600 AALP_AA3G011400 AALP_AA5G140000 AALP_AA6G040400 AALP_AA8G460200 AALP_AA3G326500 AALP_AA2G219000 AALP_AA8G013800 AALP_AA8G381200 AALP_AA3G018700 AALP_AA1G001600 AALP_AA8G242300 AALP_AA1G023200 AALP_AA2G128600 AALP_AA3G103400 AALP_AA6G214800
AALP_AA5G189400 AALP_AAs50253U001100 AALP_AA5G286100 AALP_AA4G157900 AALP_AA1G339800 AALP_AA1G151300 AALP_AA7G011200 AALP_AA2G002300 AALP_AA8G210500 AALP_AA3G153600 AALP_AA2G240200 AALP_AA6G215500 AALP_AA5G086600 AALP_AA8G415700 AALP_AA8G017900 AALP_AA3G006400 AALP_AA8G076200 AALP_AA8G489400 AALP_AA3G011900 AALP_AA8G480500 AALP_AA8G130800 AALP_AA3G164200 AALP_AA4G136500 AALP_AA4G265100 AALP_AA1G270200
AALP_AA3G341600 AALP_AA1G134400 AALP_AA1G185400 AALP_AA5G161400 AALP_AA2G157100 AALP_AA3G011300 AALP_AA6G292900 AALP_AA4G057500 AALP_AA8G011000 AALP_AA3G271900 AALP_AA2G200500 AALP_AA3G029600 AALP_AA1G237000 AALP_AA1G350100 AALP_AA6G339100 AALP_AA3G004000 AALP_AA3G175000 AALP_AAs68488U000600 AALP_AA8G432300 AALP_AA4G002800 AALP_AA2G035400 AALP_AA6G001000 AALP_AA8G192000 AALP_AA7G015700 AALP_AA8G019700
AALP_AA4G038500 AALP_AA1G071500 AALP_AA6G006100 AALP_AA6G103400 AALP_AA8G340600 AALP_AA4G269200 AALP_AA4G038600 AALP_AA4G072000 AALP_AA6G016500 AALP_AA7G005700 AALP_AA2G047600 AALP_AA2G135400 AALP_AA7G269900 AALP_AA6G325400 AALP_AA5G012600 AALP_AA8G081300 AALP_AA3G103500 AALP_AA8G013200 AALP_AA5G151300 AALP_AA4G081200 AALP_AAs42301U000200 AALP_AA4G269300 AALP_AA6G293200 AALP_AA8G454600 AALP_AA8G485000
AALP_AA5G256500 AALP_AA8G223000 AALP_AA5G282500 AALP_AA8G183100 AALP_AA3G209100 AALP_AA6G055000 AALP_AA1G137900 AALP_AA5G164700 AALP_AA2G024800 AALP_AAs56774U000200 AALP_AA3G364600 AALP_AA8G401500 AALP_AA6G041300 AALP_AA8G102200 AALP_AA2G212200 AALP_AAs50253U000100 AALP_AA5G048600 AALP_AA5G115600 AALP_AA6G349700 AALP_AA1G058800 AALP_AA3G081500 AALP_AA6G000600 AALP_AA8G505600 AALP_AA2G119100 AALP_AA8G096600
AALP_AA8G020300 AALP_AA8G374400 AALP_AA4G181700 AALP_AA6G101800 AALP_AA2G133500 AALP_AA6G325300 AALP_AA4G036500 AALP_AA8G374300 AALP_AA4G260500 AALP_AA1G172600 AALP_AA7G268100 AALP_AA3G027500 AALP_AA5G179000 AALP_AA7G062600 AALP_AA8G340500 AALP_AA6G100000 AALP_AA8G500900 AALP_AA7G150700 AALP_AA6G170300 AALP_AA4G220300 AALP_AA4G057300 AALP_AA1G069700 AALP_AAs63430U000100 AALP_AA2G134500 AALP_AA1G279700
AALP_AA5G106500 AALP_AA7G113800 AALP_AA8G371200 AALP_AA1G300100 AALP_AA8G481100 AALP_AA5G185400 AALP_AA6G015900 AALP_AA1G209400 AALP_AA1G246500 AALP_AA8G176700 AALP_AA7G122200 AALP_AA5G000900 AALP_AA8G136700 AALP_AA2G137600 AALP_AA5G195100 AALP_AA3G280000 AALP_AA8G293100 AALP_AA8G076800 AALP_AA3G164100 AALP_AA6G015200 AALP_AA8G068800 AALP_AA5G002100 AALP_AA1G205900 AALP_AA2G121100 AALP_AA1G080300
AALP_AA8G347200 AALP_AA1G125900 AALP_AA5G232700 AALP_AA4G089600 AALP_AA2G235000 AALP_AA6G254700

Regulon: AALP_AA1G111200 targets
